# Carbohydrate metabolism > nucleotide sugar biosynthesis > nucleotide rhamnose biosynthesis

Organism: Chenopodium quinoa
Source: MapMan bin assignment (MapMan store resource 546)

Carbohydrate metabolism > nucleotide sugar biosynthesis > nucleotide rhamnose biosynthesis > UDP-L-rhamnose synthase (RHM) (2):
- aur62013952-ra
- aur62019659-ra

Carbohydrate metabolism > nucleotide sugar biosynthesis > nucleotide rhamnose biosynthesis > dTDP-rhamnose synthase (NRS-ER) (4):
- aur62010578-ra
- aur62017312-ra
- aur62019659-ra
- aur62013952-ra

Identifier: 3.13.6
Parent bin: Carbohydrate metabolism > nucleotide sugar biosynthesis
Child terms with annotated genes: Carbohydrate metabolism > nucleotide sugar biosynthesis > nucleotide rhamnose biosynthesis > UDP-L-rhamnose synthase (RHM) (2); Carbohydrate metabolism > nucleotide sugar biosynthesis > nucleotide rhamnose biosynthesis > dTDP-rhamnose synthase (NRS-ER) (4)
